Organism: Triticum turgidum
Source: MapMan bin assignment (PLAZA 5.0)

Genes assigned to this bin (1):
- TRITD2Av1G291000

MapMan bin: RNA processing > RNA modification > adenosine deamination > tRNA adenosine deaminase (TAD1)
Identifier: 16.5.1.1
Parent bin: RNA processing > RNA modification > adenosine deamination
